Organism: Neobacillus cucumis. Proteins placed by automatic annotation (unreviewed entries).

Sub-pathway: heme A from heme O
Step 1 of 1: heme a synthase (EC 1.17.99.9). Genes: ctaA (CVD27_07695, A0A2N5HLP3)
  Fe(II)-heme o + 2 A + H2O = Fe(II)-heme a + 2 AH2 [RHEA:63388]

Pathway: heme A biosynthesis (porphyrin-containing compound metabolism) in Neobacillus cucumis.
